AGORA2 Bacteroides thetaiotaomicron 7330: Nucleotide salvage pathway
Organism: Bacteroides thetaiotaomicron 7330
4 reactions and 3 genes.

1. Adenine Phosphoribosyltransferase, EC 2.4.2.7, 2.4.2.8
   Adenine + 5-Phospho-alpha-D-ribose 1-diphosphate → AMP + Diphosphate  (cytosol)
   Genes: Bacteroides_thetaiotaomicron_7330__.RAST.CDS.5187

2. Guanine Phosphoribosyltransferase, EC 2.4.2.22, 2.4.2.7, 2.4.2.8
   Guanine + 5-Phospho-alpha-D-ribose 1-diphosphate → GMP + Diphosphate  (cytosol)
   Genes: Bacteroides_thetaiotaomicron_7330__.RAST.CDS.3829

3. Hypoxanthine Phosphoribosyltransferase (Hypoxanthine), EC 2.4.2.8
   Hypoxanthine + 5-Phospho-alpha-D-ribose 1-diphosphate → IMP + Diphosphate  (cytosol)
   Genes: Bacteroides_thetaiotaomicron_7330__.RAST.CDS.3829

4. uracil phosphoribosyltransferase, EC 2.4.2.9
   5-Phospho-alpha-D-ribose 1-diphosphate + uracil → Diphosphate + UMP  (cytosol)
   Genes: Bacteroides_thetaiotaomicron_7330__.RAST.CDS.293 and unknown gene